Sulfur metabolism in Pseudomonas urethralis
Subsystem of 2740517.4 (emmamglass/ProbioticsAndWomensHealth), a genome-scale metabolic model of Pseudomonas urethralis. It holds 10 reactions and 27 genes.
The model file names no subsystems; reactions are grouped by the subsystem or pathway that their identifiers have in BiGG, VMH, KEGG or MetaCyc, so a group may be only a fragment of its pathway.
Identifiers like frc:KX01_414 are KEGG genes, often of other species, which seem to stand in for this genome's matching genes.

1. thiosulfate:cyanide sulfurtranserase, EC 2.8.1.1
   HCN + H2S2O3 <-> Thiocyanate + Sulfite + H+  (cytosol)
   Genes: frc:KX01_414 or ppt:PPS_0394 or bri:FDF13_08965 or pcz:PCL1606_30080 or ppt:PPS_4963 or ppt:PPS_4750 or ppis:B1L02_02475

2. Sulfite oxidase, EC 1.8.3.1
   H2O + O2 + Sulfite -> H2O2 + Sulfate + H+  (cytosol)
   Genes: bced:DM42_6469

3. alkanesulfonate, reduced-FMN:oxygen oxidoreductase, EC 1.14.14.5
   Alkanesulfonate + FMNH2 + O2 <-> FMN + H2O + Sulfite + RCHO  (cytosol)
   Genes: ret:RHE_PB00125 or bra:BRADO4512 or pput:L483_19550 or gbe:GbCGDNIH1_2420 or ppt:PPS_0231 or pam:PANA_1376 or ana:alr4777 or rle:pRL90242 or bbt:BBta_4737

4. Phosphoadenylyl-Sulfate Reductase (Thioredoxin), EC 1.8.4.8
   3-phosphoadenylylsulfate + trdrd <-> Adenosine 3-5-bisphosphate + H+ + Sulfite + trdox  (cytosol)
   Genes: ppud:DW66_2160 or mmyr:MXMO3_01509

5. thiosulfate:6-decylubiquinone oxidoreductase, EC 1.8.5.2
   Decylubiquinone + 2 H2S2O3 <-> Decylubiquinol + Tetrathionate  (cytosol)
   Genes: clg:Calag_1231

6. dimethyl sulfide,NADH:oxygen oxidoreductase, EC 1.14.13.131
   Methyl sulfide + NADH + O2 + H+ -> H2O + NAD + Formaldehyde + MTTL  (cytosol)
   Genes: ag:ADU77278

7. 3'-Phospho-5'-Adenylyl Sulfate 3'-Phosphohydrolase, EC 3.1.3.7
   H2O + 3-phosphoadenylylsulfate -> Phosphate + APS  (cytosol)
   Genes: fra:Francci3_3559 or ppuh:B479_01740

8. Amp,Sulfite:Acceptor Oxidoreductase (Adenosine-5'-Phosphosulfate-Forming), EC 1.8.99.2
   APS + FADH2 -> FAD + AMP + H+ + Sulfite  (cytosol)
   Genes: hor:Hore_02120 or dgi:Desgi_1511

9. L-Homocysteine Hydrogen-Sulfide-Lyase (Deaminating; 2-Oxobutanoate-Forming), EC 4.4.1.2
   H2O + Homocysteine -> NH3 + H+ + 2-Oxobutyrate + H2S  (cytosol)

10. hydrogen-sulfide:flavocytochrome c oxidoreductase, EC 1.8.2.3
   2 Cytochrome c3+ + H2S <-> H+ + S + 2 Cytochrome c2+  (cytosol)
   Genes: cte:CT1015 or masz:C9I28_00060